Organism: Blumeria hordei DH14. Proteins placed by automatic annotation (unreviewed entries).

Sub-pathway: GMP from XMP (L-Gln route)
Step 1 of 1: GMP synthase (glutamine-hydrolyzing) (EC 6.3.5.2). Genes: BGHDH14_bgh01158 (N1JDN7)
  XMP + L-glutamine + ATP + H2O = GMP + L-glutamate + AMP + diphosphate + 2 H(+) [RHEA:11680]

Pathway: GMP biosynthesis (purine metabolism) in Blumeria hordei DH14.
